A KEGG organism pathway
Organism: Bacteroides hominis Tbg-22
Genes are placed on KEGG's reference pathway by orthology. The organism may not use every step.
Only part of this genome's gene assignments is listed here.

Reactions
  dTDP-glucose => dTDP-4-oxo-6-deoxy-D-glucose. dTDP-glucose <=> dTDP-4-oxo-6-deoxy-D-glucose + H2O (R06513, EC 4.2.1.46). Catalysed by dTDP-glucose 4,6-dehydratase: rfbB (OXB14_020045).
  D-Glucose 1-phosphate <=> D-Glucose 6-phosphate (R08639, EC 5.4.2.2). Catalysed by phosphoglucomutase: OXB14_009640.

This pathway is Streptomycin biosynthesis - Bacteroides hominis Tbg-22.
KEGG pathway bhom00521
Class: Metabolism > Biosynthesis of other secondary metabolites
